Mgst2
Organism: Rattus norvegicus (translated from human by orthology)
Evidence: text mining, prediction, high-throughput screens or automatic expansion of pathway diagrams; not curated as such by hand
Identifier: A0A8I5ZLK2

Text-mined or predicted regulation:
Transcription factors without a cited paper, each regulates transcription of Mgst2: A0A8I5ZMQ8, Esr1, Ets1, Gata2, Prdm14, Tfap2c [PAZAR, DoRothEA confidence D]; A6IXY6 [ENCODE-proximal]; A6KID6, Cebpb, Egr1, Max, Myc, Tal1, Tbp [ENCODE-distal]; Ep300 [ENCODE-distal, ENCODE-proximal]; Foxa1, Hnf4a [ENCODE-proximal, PAZAR, DoRothEA confidence D]; Gata6 [ReMap, DoRothEA confidence D]; Spi1 [ENCODE-distal, PAZAR, DoRothEA confidence D]